Alpha-ribazole biosynthesis in Halocynthiibacter styelae

Class: Nucleoside biosynthesis. Proteins placed by automatic annotation (unreviewed entries).

Sub-pathway: alpha-ribazole from 5,6-dimethylbenzimidazole
Step 1 of 2: nicotinate-nucleotide--dimethylbenzimidazole phosphoribosyltransferase (EC 2.4.2.21). Genes: cobT (H1D41_03830, A0A8J7IDL5)
  5,6-dimethylbenzimidazole + nicotinate beta-D-ribonucleotide = alpha-ribazole 5'-phosphate + nicotinate + H(+) [RHEA:11196]
